A KEGG organism pathway
Organism: Eumetopias jubatus (Steller sea lion) (Eukaryotes > Animals > Mammals > Carnivora)
Derived from the reference map by orthology, which does not show that the pathway is active here.

## Interactions and regulation (reference wiring, genes placed by orthology)
Key: -> activation, -| inhibition, => induced expression, =| repressed expression, --- binding, -+- dissociation, ..> indirect effect, -/- lost interaction, ... state change.
Ultra-long-chain omega-hydroxy fatty acid --- the complex of KRT76 group (KRT76, KRT5, KRT84, KRT82, KRT7, KRT1, KRT2, KRT77, KRT71, KRT8, KRT3, KRT79, KRT4, KRT74, KRT72, KRT80, KRT78, 114203908 [KRT2], 114203909 [KRT2], 114203910 [KRT2], 114204033 [KRT2], 114204137 [KRT2], 114204138 [KRT2], 114216390 [KRT2], 114225722 [KRT2], 114225723 [KRT2], 114225764 [KRT2], 114225765 [KRT2], 114225771 [KRT2], 114225775 [KRT2], 114225855 [KRT2]) + DSG1 group (DSG1, DSG2, DSG3, DSG4)

## Genes
SPTLC2 (114204529): serine palmitoyltransferase 2 [K00654; EC 2.3.1.50]
SPTLC3 (114216423): serine palmitoyltransferase 3 [K00654; EC 2.3.1.50]
SPTLC1 (114219759): serine palmitoyltransferase 1 isoform X1 [K00654; EC 2.3.1.50]
UGCG (114213490): ceramide glucosyltransferase [K00720; EC 2.4.1.80]
GBA1 (114198641): lysosomal acid glucosylceramidase isoform X1 [K01201; EC 3.2.1.45]
FURIN (114223280): furin [K01349; EC 3.4.21.75]
CAPN1 (114220301): calpain-1 catalytic subunit [K01367; EC 3.4.22.52]
BLMH (114213982): bleomycin hydrolase [K01372; EC 3.4.22.40]
PADI3 (114213121): protein-arginine deiminase type-3 [K01481; EC 3.5.3.15]
PADI2 (114213234): protein-arginine deiminase type-2 isoform X1 [K01481; EC 3.5.3.15]
PADI1 (114213311): protein-arginine deiminase type-1 [K01481; EC 3.5.3.15]
PADI6 (114213393): protein-arginine deiminase type-6 [K01481; EC 3.5.3.15]
HAL (114211050): histidine ammonia-lyase [K01745; EC 4.3.1.3]
PPP2R1A (114202397): serine/threonine-protein phosphatase 2A 65 kDa regulatory subunit A alpha isoform isoform X1 [K03456]
PPP2R1B (114211331): serine/threonine-protein phosphatase 2A 65 kDa regulatory subunit A beta isoform isoform X1 [K03456]
PPP2R2C (114198407): protein phosphatase 2, regulatory subunit B, gamma [K04354]
PPP2R2A (114217424): serine/threonine-protein phosphatase 2A 55 kDa regulatory subunit B alpha isoform isoform X1 [K04354]
PPP2R2B (114221027): serine/threonine-protein phosphatase 2A 55 kDa regulatory subunit B beta isoform isoform X1 [K04354]
PPP2R2D (114221842): serine/threonine-protein phosphatase 2A 55 kDa regulatory subunit B delta isoform isoform X1 [K04354]
PPP2CB (114196799): serine/threonine-protein phosphatase 2A catalytic subunit beta isoform [K04382; EC 3.1.3.16]
PPP2CA (114209514): serine/threonine-protein phosphatase 2A catalytic subunit alpha isoform [K04382; EC 3.1.3.16]
CASP14 (114202193): caspase 14 [K04401; EC 3.4.22.-]
KDSR (114208866): 3-ketodihydrosphingosine reductase isoform X1 [K04708; EC 1.1.1.102]
TGM1 (114217886): LOW QUALITY PROTEIN: protein-glutamine gamma-glutamyltransferase K [K05619; EC 2.3.2.13]
TGM3 (114220800): protein-glutamine gamma-glutamyltransferase E [K05620; EC 2.3.2.13]
TGM5 (114226544): protein-glutamine gamma-glutamyltransferase 5 [K05622; EC 2.3.2.13]
ABCA12 (114215972): ATP-binding cassette, subfamily A (ABC1), member 12 [K05646]
TJP1 (114223839): tight junction protein 1 [K05701]
CLDN2 (114198372): claudin-2 [K06087]
CLDN23 (114201472): claudin-23 [K06087]
CLDN5 (114201857): claudin-5 [K06087]
CLDN18 (114205541): claudin-18 isoform X1 [K06087]
114206193: claudin-22-like [K06087]
CLDN24 (114206194): putative claudin-24 [K06087]
CLDN11 (114206899): claudin-11 [K06087]
CLDN1 (114207082): claudin-1 [K06087]
CLDN16 (114207086): LOW QUALITY PROTEIN: claudin-16 [K06087]
CLDN20 (114209203): claudin-20 [K06087]
CLDN25 (114211260): putative claudin-25 [K06087]
CLDN15 (114214358): claudin-15 isoform X1 [K06087]
CLDN3 (114214539): claudin-3 [K06087]
CLDN4 (114214555): claudin-4 [K06087]
CLDN6 (114215690): claudin-6 isoform X1 [K06087]
CLDN9 (114215691): claudin-9 [K06087]
CLDN10 (114215874): claudin-10 isoform X1 [K06087]
CLDN8 (114217021): claudin-8 [K06087]
CLDN14 (114217026): claudin-14 [K06087]
CLDN17 (114217309): claudin-17 [K06087]
CLDN34 (114218046): claudin-34 [K06087]
CLDN12 (114222352): claudin-12 isoform X1 [K06087]
CLDN19 (114224219): claudin-19 [K06087]
CLDN7 (114225406): claudin-7 [K06087]
OCLN (114198254): occludin [K06088]
COL4A1 (114196618): collagen alpha-1(IV) chain isoform X1 [K06237]
COL4A2 (114196641): collagen alpha-2(IV) chain [K06237]
COL4A5 (114198341): collagen alpha-5(IV) chain isoform X1 [K06237]
COL4A6 (114198363): collagen alpha-6(IV) chain-like [K06237]
COL4A3 (114210819): collagen alpha-3(IV) chain [K06237]
COL4A4 (114210852): collagen alpha-4(IV) chain [K06237]
LAMA5 (114199288): laminin subunit alpha-5 [K06240]
LAMA3 (114205025): laminin subunit alpha-3 isoform X1 [K06240]
LAMB3 (114225917): laminin subunit beta-3 [K06244]
LAMC2 (114222885): laminin subunit gamma-2 [K06246]
ITGA6 (114225908): integrin alpha-6 isoform X1 [K06485]
ITGB4 (114216141): integrin beta-4 isoform X1 [K06525]
DSG1 (114205087): desmoglein 1 [K07596]
DSG2 (114204992): desmoglein 2 [K07597]
DSG3 (114205096): desmoglein 3 [K07598]
DSG4 (114204993): desmoglein 4 [K07599]
DSC1 (114205069): desmocollin 1 [K07600]
COL17A1 (114205421): collagen type XVII alpha [K07603]
KRT24 (114198428): LOW QUALITY PROTEIN: keratin, type I cytoskeletal 24 [K07604]
KRT12 (114198432): keratin, type I cytoskeletal 12 [K07604]
KRT10 (114198433): keratin, type I cytoskeletal 10 isoform X1 [K07604]
KRT28 (114198434): keratin, type I cytoskeletal 28 [K07604]
KRT27 (114198449): keratin, type I cytoskeletal 27 [K07604]
KRT25 (114198450): keratin, type I cytoskeletal 25 [K07604]
KRT26 (114198455): keratin, type I cytoskeletal 26 [K07604]
KRT40 (114198473): keratin, type I cytoskeletal 40 [K07604]
KRT20 (114198475): keratin, type I cytoskeletal 20 [K07604]
KRT39 (114198480): keratin, type I cytoskeletal 39 [K07604]
KRT23 (114198504): keratin, type I cytoskeletal 23 [K07604]
KRT14 (114201366): keratin, type I cytoskeletal 14 [K07604]
114201369: keratin, type I cytoskeletal 42 isoform X1 [K07604]
114201370: LOW QUALITY PROTEIN: keratin, type I cuticular Ha8-like [K07604]
KRT9 (114201371): keratin, type I cytoskeletal 9 [K07604]
KRT16 (114201373): keratin, type I cytoskeletal 16 isoform X1 [K07604]
KRT17 (114201374): keratin, type I cytoskeletal 17 [K07604]
KRT36 (114201376): keratin, type I cuticular Ha6 [K07604]
KRT15 (114201377): keratin, type I cytoskeletal 15 isoform X1 [K07604]
KRT35 (114201379): keratin, type I cuticular Ha5 [K07604]
114201389: keratin, type I cytoskeletal 13 [K07604]
KRT32 (114201390): keratin, type I cuticular Ha2 [K07604]
114203677: keratin, type I cuticular Ha1 [K07604]
114203811: keratin, type I cuticular Ha8-like [K07604]
KRT18 (114225852): keratin, type I cytoskeletal 18 [K07604]
114203908: keratin, type II cuticular 87 [K07605]
114203909: keratin, type II cuticular 87 [K07605]
114203910: keratin, type II cuticular 87 [K07605]
114204033: keratin, type II cuticular 87 [K07605]
114204137: keratin, type II cytoskeletal 6A-like [K07605]
114204138: keratin, type II cytoskeletal 6A [K07605]
114216390: keratin, type II cytoskeletal 8 [K07605]
114225722: keratin, type II cuticular Hb5-like [K07605]
114225723: LOW QUALITY PROTEIN: keratin, type II cytoskeletal 3-like [K07605]
KRT76 (114225758): keratin, type II cytoskeletal 2 oral [K07605]
KRT5 (114225759): keratin, type II cytoskeletal 5 isoform X1 [K07605]
KRT84 (114225763): keratin, type II cuticular Hb4 [K07605]
114225764: keratin, type II cuticular Hb5 isoform X1 [K07605]
114225765: LOW QUALITY PROTEIN: keratin, type II cytoskeletal 5-like [K07605]
KRT82 (114225766): keratin, type II cuticular Hb2 [K07605]
KRT7 (114225769): keratin, type II cytoskeletal 7 [K07605]
KRT1 (114225770): keratin, type II cytoskeletal 1 isoform X1 [K07605]
114225771: keratin, type II cytoskeletal 73 [K07605]
KRT2 (114225774): keratin, type II cytoskeletal 2 epidermal isoform X1 [K07605]
114225775: keratin, type II cytoskeletal 75 isoform X1 [K07605]
KRT77 (114225778): keratin, type II cytoskeletal 1b [K07605]
KRT71 (114225780): keratin, type II cytoskeletal 71 [K07605]
KRT8 (114225791): LOW QUALITY PROTEIN: keratin, type II cytoskeletal 8 [K07605]
KRT3 (114225815): keratin, type II cytoskeletal 3 [K07605]
KRT79 (114225816): keratin, type II cytoskeletal 79 [K07605]
KRT4 (114225817): keratin, type II cytoskeletal 4 [K07605]
KRT74 (114225833): keratin, type II cytoskeletal 74 [K07605]
KRT72 (114225834): keratin, type II cytoskeletal 72 isoform X1 [K07605]
KRT80 (114225844): keratin, type II cytoskeletal 80 isoform X1 [K07605]
KRT78 (114225846): keratin, type II cytoskeletal 78 [K07605]
114225855: keratin, type II cuticular Hb6 [K07605]
ALOX12B (114225448): arachidonate 12-lipoxygenase (R-type) [K08021; EC 1.13.11.-]
PRSS8 (114214556): prostasin [K08664; EC 3.4.21.-]
ST14 (114222358): suppressor of tumorigenicity 14 protein isoform X1 [K08670; EC 3.4.21.109]
PCSK6 (114223804): proprotein convertase subtilisin/kexin type 6 [K08672; EC 3.4.21.-]
EPHX2 (114217531): bifunctional epoxide hydrolase 2 [K08726; EC 3.3.2.10, 3.1.3.76]
SLC27A1 (114196467): solute carrier family 27 (fatty acid transporter), member 1/4 [K08745; EC 6.2.1.-]
SLC27A4 (114212822): solute carrier family 27 (fatty acid transporter), member 1/4 [K08745; EC 6.2.1.-]
JUP (114201378): junction plakoglobin [K10056]
ELOVL1 (114224186): elongation of very long chain fatty acids protein 1 [K10247; EC 2.3.1.199]
ELOVL4 (114213082): elongation of very long chain fatty acids protein 4 [K10249; EC 2.3.1.199]
DSP (114223875): desmoplakin isoform X1 [K10381]
DST (114204532): dystonin [K10382]
EVPL (114216235): envoplakin [K10383]
FLG (114197296): filaggrin [K10384]
LORICRIN (114202436): loricrin [K10385]
PPL (114219859): periplakin [K10386]
PKP1 (114222015): plakophilin 1 [K10387]
PLEC (114201042): plectin [K10388]
PPP2R3A (114205545): serine/threonine-protein phosphatase 2A regulatory subunit B'' subunit alpha isoform X1 [K11583]
PPP2R3C (114217798): serine/threonine-protein phosphatase 2A regulatory subunit B'' subunit gamma isoform X1 [K11583]
PPP2R3B (114218039): serine/threonine-protein phosphatase 2A regulatory subunit B'' subunit beta isoform X1 [K11583]
PPP2R5D (114204406): serine/threonine-protein phosphatase 2A 56 kDa regulatory subunit delta isoform [K11584]
PPP2R5C (114206044): serine/threonine-protein phosphatase 2A 56 kDa regulatory subunit gamma isoform isoform X1 [K11584]
PPP2R5E (114217682): serine/threonine-protein phosphatase 2A 56 kDa regulatory subunit epsilon isoform [K11584]
PPP2R5B (114220366): serine/threonine-protein phosphatase 2A 56 kDa regulatory subunit beta isoform [K11584]
PPP2R5A (114225923): serine/threonine-protein phosphatase 2A 56 kDa regulatory subunit alpha isoform [K11584]
PKP2 (114216615): plakophilin 2 [K12642]
ABHD5 (114212321): 1-acylglycerol-3-phosphate O-acyltransferase ABHD5 isoform X1 [K13699; EC 2.3.1.51]
COL7A1 (114225119): collagen type VII alpha [K16628]
PNPLA1 (114222073): patatin-like phospholipase domain-containing protein 1 [K16813; EC 2.3.1.296]
GBA2 (114218274): non-lysosomal glucosylceramidase isoform X1 [K17108; EC 3.2.1.45]
S100A10 (114197317): protein S100-A10 [K17274]
114211235: protein S100-A10 [K17274]
CYP4F22 (114202205): cytochrome P450 4F22 isoform X1 [K17731; EC 1.14.14.177]
ALOXE3 (114225375): hydroperoxide isomerase ALOXE3 [K18684; EC 4.2.1.152, 5.4.4.7]
S100A7 (114198711): protein S100-A7 [K21126]
S100A8 (114198599): protein S100-A8 [K21127]
S100A9 (114198621): protein S100-A9 [K21128]
EPHX3 (114202202): epoxide hydrolase 3 isoform X1 [K22368; EC 3.3.2.10]
CDSN (114199268): corneodesmosin [K23457]
HRNR (114197293): hornerin [K23757]
S100A1 (114198716): protein S100-A1 [K23758]
S100A2 (114198637): protein S100-A2 [K23759]
S100A3 (114198674): protein S100-A3 [K23760]
S100A4 (114198662): protein S100-A4 [K23761]
S100A5 (114198661): protein S100-A5 [K23762]
S100A6 (114198663): protein S100-A6 [K23764]
114209964: protein S100-A6 [K23764]
S100A11 (114197347): protein S100-A11/13 [K23765]
S100A13 (114198715): protein S100-A11/13 [K23765]
S100A12 (114198699): protein S100-A12 [K23766]
S100A16 (114198698): protein S100-A16 [K23768]
TCHHL1 (114197267): trichohyalin-like protein 1 [K23769]
SDR9C7 (114214970): short-chain dehydrogenase/reductase family 9C member 7 [K24425; EC 1.1.1.-]
ASPRV1 (114218901): retroviral-like aspartic protease 1 [K24552; EC 3.4.23.-]
CERS3 (114223819): ceramide synthase 3 [K24622; EC 2.3.1.297, 2.3.1.298]
IVL (114202431): involucrin [K28330]
114202438: small proline-rich protein [K28331]
KAZN (114213148): kazrin [K28344]
PKP3 (114201553): plakophilin 3 [K28841]

Name of this pathway: Cornified envelope formation - Eumetopias jubatus (Steller sea lion)
KEGG pathway eju04382
Class: Organismal Systems > Development and regeneration
